Aminoacyl-tRNA synthetases in Methanosarcina mazei Go1

Genome GCF_000007065.1 (Euryarchaeota); 23 of 26 orthologous groups present.

- AlaS, Alanyl-tRNA synthetase (COG0013; EC 6.1.1.7): MM_RS07670 (WP_011033432.1, 926 aa)
- AsnS, Aspartyl/asparaginyl-tRNA synthetase (COG0017; EC 6.1.1.22): MM_RS00380 (WP_011032028.1, 444 aa), MM_RS07465 (WP_011033391.1, 454 aa)
- ArgS, Arginyl-tRNA synthetase (COG0018; EC 6.1.1.19): MM_RS06990 (WP_011033294.1, 569 aa)
- CysS, Cysteinyl-tRNA synthetase (COG0215; EC 6.1.1.16): MM_RS09915 (WP_011033844.1, 473 aa)
- GatA, Asp-tRNAAsn/Glu-tRNAGln amidotransferase A subunit or related amidase (COG0154; EC 6.3.5.7): MM_RS06350 (WP_048039578.1, 475 aa)
- GatB, Asp-tRNAAsn/Glu-tRNAGln amidotransferase B subunit (COG0064): MM_RS06355 (WP_011033177.1, 495 aa)
- GatC, Asp-tRNAAsn/Glu-tRNAGln amidotransferase C subunit (COG0721): MM_RS06345 (WP_011033175.1, 93 aa)
- GRS1, Glycyl-tRNA synthetase (COG0423; EC 6.1.1.14): MM_RS07195 (WP_015411788.1, 622 aa)
- HisS, Histidyl-tRNA synthetase (COG0124; EC 6.1.1.21): MM_RS10685 (WP_011033993.1, 411 aa)
- IleS, Isoleucyl-tRNA synthetase (COG0060; EC 6.1.1.5): MM_RS15435 (WP_011034868.1, 1058 aa)
- LeuS, Leucyl-tRNA synthetase (COG0495; EC 6.1.1.4): MM_RS01555 (WP_048038036.1, 966 aa)
- LysU, Lysyl-tRNA synthetase (class II) (COG1190; EC 6.1.1.6): MM_RS09940 (WP_011033849.1, 511 aa)
- LysS, Lysyl-tRNA synthetase (class I) (COG1384; EC 6.1.1.6): MM_RS08800 (WP_015412023.1, 537 aa)
- MetG, Methionyl-tRNA synthetase (COG0143; EC 6.1.1.10): MM_RS04530 (WP_015411412.1, 711 aa)
- PheS, Phenylalanyl-tRNA synthetase alpha subunit (COG0016; EC 6.1.1.20): MM_RS07595 (WP_048045875.1, 492 aa)
- PheT, Phenylalanyl-tRNA synthetase beta subunit (COG0072; EC 6.1.1.20): MM_RS14590 (WP_011034720.1, 545 aa)
- ProS, Prolyl-tRNA synthetase (COG0442; EC 6.1.1.15): MM_RS03695 (WP_011032658.1, 480 aa)
- SerS, Seryl-tRNA synthetase (COG0172; EC 6.1.1.11): MM_RS04520 (WP_011032815.1, 422 aa)
- SepRS, O-phosphoseryl-tRNA(Cys) synthetase (COG2024; EC 6.1.1.27): MM_RS07170 (WP_011033329.1, 539 aa)
- TrpS, Tryptophanyl-tRNA synthetase (COG0180; EC 6.1.1.2): MM_RS07600 (WP_226987742.1, 491 aa)
- TyrS, Tyrosyl-tRNA synthetase (COG0162; EC 6.1.1.1): MM_RS10175 (WP_011033895.1, 317 aa)
- ThrS, Threonyl-tRNA synthetase (COG0441; EC 6.1.1.3): MM_RS17155 (WP_011035193.1, 634 aa)
- ValS, Valyl-tRNA synthetase (COG0525; EC 6.1.1.9): MM_RS01720 (WP_011032268.1, 869 aa)
Not found in this genome: AspS (COG0173), GlyS (COG0751), GlyQ (COG0752)
